Peptidyl-diphthamide biosynthesis in Aspergillus avenaceus

Class: Protein modification. Proteins placed by automatic annotation (unreviewed entries).

Member: 2-(3-amino-3-carboxypropyl)histidine synthase (EC 2.5.1.108). Genes: BDV25DRAFT_156529 (A0A5N6TT89)
  L-histidyl-[translation elongation factor 2] + S-adenosyl-L-methionine = 2-[(3S)-amino-3-carboxypropyl]-L-histidyl-[translation elongation factor 2] + S-methyl-5'-thioadenosine + H(+) [RHEA:36783]
Member: diphthine methyl ester synthase (EC 2.1.1.314). Genes: BDV25DRAFT_148675 (A0A5N6U5R3)
  2-[(3S)-amino-3-carboxypropyl]-L-histidyl-[translation elongation factor 2] + 4 S-adenosyl-L-methionine = diphthine methyl ester-[translation elongation factor 2] + 4 S-adenosyl-L-homocysteine + 3 H(+) [RHEA:42652]
Member. Genes: BDV25DRAFT_132092 (A0A5N6TM60)
  2 [3Fe-4S](0)-[protein] + 2 Fe(2+)-[Dph3] + NADH = 2 [4Fe-4S](1+)-[protein] + 2 [Dph3] + NAD(+) + H(+) [RHEA:71239]
  [3Fe-4S](1+)-[protein] + Fe(2+)-[Dph3] = [3Fe-4S](0)-[protein] + Fe(3+)-[Dph3] [RHEA:71235]
Other members. Genes: BDV25DRAFT_133393 (A0A5N6TIF8), BDV25DRAFT_156664 (A0A5N6TSB6)
